Pathway: RNA polymerase - Sarcophilus harrisii (Tasmanian devil)
KEGG pathway shr03020
Organism: Sarcophilus harrisii (Tasmanian devil) (Eukaryotes > Animals > Mammals > other Metatheria)
Genes are placed on KEGG's reference pathway by orthology. The organism may not use every step.
Class: Genetic Information Processing > Transcription

Genes
* POLR2B (100921014): DNA-directed RNA polymerase II subunit RPB2 [K03010; EC 2.7.7.6]
* POLR2A (100926404): DNA-directed RNA polymerase II subunit RPB1 [K03006; EC 2.7.7.6]
* POLR2C (100918939): DNA-directed RNA polymerase II subunit RPB3 [K03011]
* POLR2J (100930889): DNA-directed RNA polymerase II subunit RPB11-a [K03008]
* POLR2D (100935294): DNA-directed RNA polymerase II subunit RPB4 [K03012]
* POLR2G (100913810): DNA-directed RNA polymerase II subunit RPB7 [K03015]
* POLR2M (105749628): protein GRINL1A [K21987]
* POLR3B (100926675): DNA-directed RNA polymerase III subunit RPC2 [K03021; EC 2.7.7.6]
* POLR3A (100923286): DNA-directed RNA polymerase III subunit RPC1 [K03018; EC 2.7.7.6]
* POLR1D (100926318): DNA-directed RNA polymerases I and III subunit RPAC2 [K03020]
* POLR1C (100935142): DNA-directed RNA polymerases I and III subunit RPAC1 isoform X1 [K03027]
* POLR3C (100924672): DNA-directed RNA polymerase III subunit RPC3 [K03023]
* POLR3D (100914519): DNA-directed RNA polymerase III subunit RPC4 [K03026]
* POLR3E (100917311): DNA-directed RNA polymerase III subunit RPC5 isoform X1 [K14721]
* POLR3F (100923649): DNA-directed RNA polymerase III subunit RPC6 [K03025]
* POLR3GL (100926499): DNA-directed RNA polymerase III subunit RPC7-like [K03024]
* POLR3G (100930488): DNA-directed RNA polymerase III subunit RPC7 [K03024]
* POLR3H (100919182): DNA-directed RNA polymerase III subunit RPC8 [K03022]
* CRCP (100915430): DNA-directed RNA polymerase III subunit RPC9 isoform X2 [K25304]
* POLR3K (100917831): DNA-directed RNA polymerase III subunit RPC10 [K03019]
* POLR1B (100934048): DNA-directed RNA polymerase I subunit RPA2 [K03002; EC 2.7.7.6]
* POLR1A (100918772): DNA-directed RNA polymerase I subunit RPA1 isoform X1 [K02999; EC 2.7.7.6]
* POLR1H (100930800): DNA-directed RNA polymerase I subunit RPA12 [K03000]
* POLR1G (105750203): LOW QUALITY PROTEIN: DNA-directed RNA polymerase I subunit RPA34 [K25436]
* POLR1F (105750763): DNA-directed RNA polymerase I subunit RPA43 [K03004]
* POLR1E (100928952): DNA-directed RNA polymerase I subunit RPA49 [K03005]
* POLR2E (100927834): DNA-directed RNA polymerases I, II, and III subunit RPABC1 [K03013]
* POLR2F (100923711): DNA-directed RNA polymerases I, II, and III subunit RPABC2 [K03014]
* POLR2H (100933932): DNA-directed RNA polymerases I, II, and III subunit RPABC3 isoform X1 [K03016]
* POLR2K (100935194): DNA-directed RNA polymerases I, II, and III subunit RPABC4 [K03009]
* POLR2L (116419918): DNA-directed RNA polymerases I, II, and III subunit RPABC5 [K03007]
